One subsystem of EMBL GEMs Pleomorphomonas oryzae DSM 16300, a genome-scale metabolic model of Pleomorphomonas oryzae DSM 16300: 6 reactions and 6 genes.
The model file names no subsystems; reactions are grouped by the subsystem or pathway that their identifiers have in BiGG, VMH, KEGG or MetaCyc, so a group may be only a fragment of its pathway.

reaction | equation | compartment | EC | gene rule | PMID
3  nucleotidase  3  AMP | H2O + 3'-AMP → Adenosine + Phosphate | cytosol | 3.1.3.6 | WP_026789479.1 | -
3  nucleotidase  3  UMP | H2O + 3'-UMP → Phosphate + Uridine | cytosol | 3.1.3.6 | WP_026789479.1 | -
3  nucleotidase  3  cMP | H2O + 3'-cmp → Cytidine + Phosphate | cytosol | 3.1.3.6 | WP_026789479.1 | -
3  nucleotidase  guanosine 3  phosphate | H2O + 3'-GMP → Guanosine + Phosphate | cytosol | 3.1.3.6 | WP_026789479.1 | -
Phosphoribosylformylglycinamidine synthase | ATP + N2-Formyl-N1-(5-phospho-D-ribosyl)glycinamide + L-Glutamine + H2O → ADP + 2-(Formamido)-N1-(5-phospho-D-ribosyl)acetamidine + L-Glutamate + 2 H+ + Phosphate | cytosol | 6.3.5.3 | WP_026792437.1 and WP_026792439.1 and WP_051228849.1 | -
Uricase | 2 H2O + O2 + Urate → Allantoin + CO2 + Hydrogen peroxide | cytosol | 1.7.3.3 | WP_026790145.1 or WP_026791792.1 | -

Subsystem: Nucleotides and nucleic acids